Lipopolysaccharide Biosynthesis / Recycling in Nitrococcus mobilis Nb 231
Subsystem of EMBL GEMs Nitrococcus mobilis Nb 231, a genome-scale metabolic model of Nitrococcus mobilis Nb 231. It holds 49 reactions and 20 genes.
The model file names no subsystems; reactions are grouped by the subsystem or pathway that their identifiers have in BiGG, VMH, KEGG or MetaCyc, so a group may be only a fragment of its pathway.

1. 3-deoxy -D-manno-octulosonic -acid 8-phosphate synthase (KDOPS), EC 2.5.1.55
   D-Arabinose 5-phosphate + H2O + Phosphoenolpyruvate → 3-Deoxy-D-manno-octulosonate 8-phosphate + Phosphate  (cytosol)
   Genes: WP_004999146.1

2. 3-deoxy-manno-octulosonate-8-phosphatase (KDOPP), EC 3.1.3.45
   H2O + 3-Deoxy-D-manno-octulosonate 8-phosphate → 3-Deoxy-D-manno-2-octulosonate + Phosphate  (cytosol)
   Genes: WP_005000465.1

3. 3-deoxy-manno-octulosonate cytidylyltransferase (KDOCT2), EC 2.7.7.38
   CTP + 3-Deoxy-D-manno-2-octulosonate → CMP-3-deoxy-D-manno-octulosonate + Diphosphate  (cytosol)
   Genes: WP_005004999.1

4. 3-deoxy-D-manno-octulosonic acid transferase (MOAT), EC 2.4.99.12
   CMP-3-deoxy-D-manno-octulosonate + 2,3,2'3'-Tetrakis(beta-hydroxymyristoyl)-D-glucosaminyl-1,6-beta-D-glucosamine 1,4'-bisphosphate → CMP + H+ + KDO-lipid IV(A)  (cytosol)
   Genes: WP_005003644.1

5. 3-deoxy-D-manno-octulosonic acid transferase (MOAT2), EC 2.4.99.13
   CMP-3-deoxy-D-manno-octulosonate + KDO-lipid IV(A) → CMP + H+ + KDO(2)-lipid IV(A)  (cytosol)
   Genes: WP_005003644.1

6. Endotoxin Synthesis (lauroyl transferase) (EDTXS1), EC 2.3.1.241
   Dodecanoyl-ACP (n-C12:0ACP) + KDO(2)-lipid IV(A) → Acyl carrier protein + KDO(2)-lipid IV(A) with laurate  (cytosol)
   Genes: WP_005003647.1

7. UDP-N-acetylglucosamine acyltransferase (UAGAAT), EC 2.3.1.129
   (R)-3-Hydroxytetradecanoyl-[acyl-carrier protein] + UDP-N-acetyl-D-glucosamine ⇌ Acyl carrier protein + UDP-3-O-(3-hydroxytetradecanoyl)-N-acetylglucosamine  (cytosol)
   Genes: WP_040661537.1 or (WP_005005024.1 and WP_040661537.1)

8. UDP-3-O-acetylglucosamine deacetylase (UHGADA), EC 3.5.1.108
   H2O + UDP-3-O-(3-hydroxytetradecanoyl)-N-acetylglucosamine → Acetate + UDP-3-O-(3-hydroxytetradecanoyl)-D-glucosamine  (cytosol)
   Genes: WP_005000402.1

9. UDP-3-O-(3-hydroxymyristoyl)glucosamine acyltransferase (U23GAAT), EC 2.3.1.191
   (R)-3-Hydroxytetradecanoyl-[acyl-carrier protein] + UDP-3-O-(3-hydroxytetradecanoyl)-D-glucosamine → Acyl carrier protein + H+ + UDP-2,3-bis(3-hydroxytetradecanoyl)glucosamine  (cytosol)
   Genes: WP_004999133.1

10. Lipid A disaccaride synthase (LPADSS), EC 2.4.1.182
   2,3-Bis(3-hydroxytetradecanoyl)-beta-D-glucosaminyl 1-phosphate + UDP-2,3-bis(3-hydroxytetradecanoyl)glucosamine → H+ + Lipid A Disaccharide + UDP  (cytosol)
   Genes: WP_004999138.1

11. Tetraacyldisaccharide 4'kinase (TDSK), EC 2.7.1.130
   ATP + Lipid A Disaccharide → ADP + H+ + 2,3,2'3'-Tetrakis(beta-hydroxymyristoyl)-D-glucosaminyl-1,6-beta-D-glucosamine 1,4'-bisphosphate  (cytosol)
   Genes: WP_005004997.1

12. UDP-sugar hydrolase (USHD), EC 3.6.1.54
   H2O + UDP-2,3-bis(3-hydroxytetradecanoyl)glucosamine → 2 H+ + 2,3-Bis(3-hydroxytetradecanoyl)-beta-D-glucosaminyl 1-phosphate + UMP  (cytosol)
   Genes: WP_005000258.1

13. Endotoxin Synthesis (myristoyl transferase) (EDTXS2), EC 2.3.1.243
   KDO(2)-lipid IV(A) with laurate + Myristoyl-ACP (n-C14:0ACP) → Acyl carrier protein + KDO(2)-lipid (A)  (cytosol)

14. Heptosyltransferase I (LPS core synthesis) (HEPT1), EC 2.4
   ADP-L-glycero-D-manno-heptose + KDO(2)-lipid (A) → ADP + H+ + Heptosyl-kdo2-lipidA  (cytosol)
   Genes: WP_005003656.1

15. Heptosyltransferase II (LPS core synthesis) (HEPT2), EC 2
   ADP-L-glycero-D-manno-heptose + Heptosyl-kdo2-lipidA → ADP + H+ + Heptosyl-heptosyl-kdo2-lipidA  (cytosol)
   Genes: WP_005003656.1

16. LPS heptose kinase I (LPS core synthesis) (HEPK1)
   ATP + Heptosyl-heptosyl-kdo2-lipidA → ADP + H+ + Phospho-heptosyl-heptosyl-kdo2-lipidA  (cytosol)

17. Heptosyltransferase III (LPS core synthesis) (HEPT3)
   ADP-L-glycero-D-manno-heptose + Phospho-heptosyl-heptosyl-kdo2-lipidA → ADP + H+ + Heptosyl-phospho-heptosyl-heptosyl-kdo2-lipidA  (cytosol)
   Genes: WP_005003656.1

18. LPS heptose kinase II (LPS core synthesis) (HEPK2)
   ATP + Heptosyl-phospho-heptosyl-heptosyl-kdo2-lipidA → ADP + H+ + Phospho-heptosyl-phospho-heptosyl-heptosyl-kdo2-lipidA  (cytosol)

19. 3-deoxy-D-manno-octulosonic acid transferase III (LPS core biosynthesis) (MOAT3C)
   CMP-3-deoxy-D-manno-octulosonate + Phospho-heptosyl-phospho-heptosyl-heptosyl-kdo2-lipidA → CMP + H+ + Kdo-phospho-heptosyl-phospho-heptosyl-heptosyl-kdo2-lipidA  (cytosol)

20. Rhamnosyltransferase I (LPS core biosynthesis) (RHAT1)
   DTDP-L-rhamnose + Kdo-phospho-heptosyl-phospho-heptosyl-heptosyl-kdo2-lipidA → DTDP + H+ + Inner core oligosaccharide lipid A (E coli)  (cytosol)

21. Glucosyltransferase I (LPS core synthesis) (GLCTR1)
   Inner core oligosaccharide lipid A (E coli) + UDPglucose → Glucosyl-inner core oligosaccharide lipid A + H+ + UDP  (cytosol)
   Genes: WP_084766269.1

22. Galactosyltransferase I (LPS core synthesis) (GALT1)
   Glucosyl-inner core oligosaccharide lipid A + UDPglucose → Galactosyl-glucosyl-inner core oligosaccharide lipid A + H+ + UDP  (cytosol)
   Genes: WP_084766226.1

23. Glucosyltransferase II (LPS core synthesis) (GLCTR2)
   Galactosyl-glucosyl-inner core oligosaccharide lipid A + UDPglucose → Glucosyl-galactosyl-glucosyl-inner core oligosaccharide lipid A + H+ + UDP  (cytosol)

24. Glucosyltransferase III (LPS core synthesis) (GLCTR3)
   Glucosyl-galactosyl-glucosyl-inner core oligosaccharide lipid A + UDPglucose → Glucosyl-glucosyl-galactosyl-glucosyl-inner core oligosaccharide lipid A + H+ + UDP  (cytosol)

25. Heptosyltransferase IV (LPS core synthesis) (HEPT4), EC 2.4.1.56
   ADP-L-glycero-D-manno-heptose + Glucosyl-glucosyl-galactosyl-glucosyl-inner core oligosaccharide lipid A → ADP + Core oligosaccharide lipid A + H+  (cytosol)

26. Core oligosaccharide lipid A transport via ABC system (periplasm) (COLIPAabcpp)
   ATP [cytosol] + Core oligosaccharide lipid A [cytosol] + H2O [cytosol] → ADP [cytosol] + H+ [cytosol] + Phosphate [cytosol] + Core oligosaccharide lipid A [periplasm]
   Genes: WP_005004992.1

27. Core oligosaccharide lipid A transport via vector (periplasm to extracellular) (COLIPAtex)
   Core oligosaccharide lipid A [periplasm] → Core oligosaccharide lipid A [extracellular space]

28. O16 anitgen (x4) ligase (periplasm) (O16A4Lpp)
   Core oligosaccharide lipid A + (O16 antigen)x4 undecaprenyl diphosphate → H+ + (O16 antigen)x4 core oligosaccharide lipid A + Undecaprenyl diphosphate  (periplasm)

29. O16 antigen (x4) core oligosaccharide lipid A transport (periplasm to extracellular) (O16A4COLIPAtex)
   (O16 antigen)x4 core oligosaccharide lipid A [periplasm] → (O16 antigen)x4 core oligosaccharide lipid A [extracellular space]

30. Lipid A transport via ABC system (periplasm) (LIPAabcpp)
   ATP [cytosol] + H2O [cytosol] + KDO(2)-lipid (A) [cytosol] → ADP [cytosol] + H+ [cytosol] + Phosphate [cytosol] + KDO(2)-lipid (A) [periplasm]
   Genes: WP_005001039.1 or WP_005004992.1

31. Lipid A transport via vector (periplasm to extracellular) (LIPAtex)
   KDO(2)-lipid (A) [periplasm] → KDO(2)-lipid (A) [extracellular space]

32. Endotoxin Synthesis (palmitoleoyl ACP) (EDTXS3)
   Cis-hexadec-9-enoyl-[acyl-carrier protein] (n-C16:1) + KDO(2)-lipid IV(A) → Acyl carrier protein + KDO(2)-lipid IV(A) with palmitoleoyl  (cytosol)
   Genes: WP_005003647.1

33. Endotoxin Synthesis (myristoyl transferase) (EDTXS4)
   KDO(2)-lipid IV(A) with palmitoleoyl + Myristoyl-ACP (n-C14:0ACP) → Acyl carrier protein + Cold adapted KDO(2)-lipid (A)  (cytosol)

34. Lipid (cold) A transport via ABC system (periplasm) (LIPACabcpp)
   ATP [cytosol] + H2O [cytosol] + Cold adapted KDO(2)-lipid (A) [cytosol] → ADP [cytosol] + H+ [cytosol] + Phosphate [cytosol] + Cold adapted KDO(2)-lipid (A) [periplasm]
   Genes: WP_005004992.1

35. Cold lipid A transport via vector (periplasm to extracellular) (CLIPAtex)
   Cold adapted KDO(2)-lipid (A) [periplasm] → Cold adapted KDO(2)-lipid (A) [extracellular space]

36. Rhamanosyl-N-acetylglucosamyl-undecaprenyl diphosphate O-acetyltransferase (LPS O16 antigen biosynthesis) (O16AT)
   Acetyl-CoA + Rhamanosyl-N-acetylglucosamyl-undecaprenyl diphosphate → O-acetyl-rhamanosyl-N-acetylglucosamyl-undecaprenyl diphosphate + CoA  (cytosol)

37. Glucosyltransferase I (LPS O16 antigen biosynthesis) (O16GLCT1)
   O-acetyl-rhamanosyl-N-acetylglucosamyl-undecaprenyl diphosphate + UDPglucose → Glucosyl-O-acetyl-rhamanosyl-N-acetylglucosamyl-undecaprenyl diphosphate + H+ + UDP  (cytosol)

38. Galactofuranosyltransferase (LPS O16 antigen biosynthesis) (O16GALFT)
   Glucosyl-O-acetyl-rhamanosyl-N-acetylglucosamyl-undecaprenyl diphosphate + UDP-D-galacto-1,4-furanose → Galactofuranosyl-glucosyl-O-acetyl-rhamanosyl-N-acetylglucosamyl-undecaprenyl diphosphate + H+ + UDP  (cytosol)

39. Glucosyltransferase II (LPS O16 antigen biosynthesis) (O16GLCT2)
   Galactofuranosyl-glucosyl-O-acetyl-rhamanosyl-N-acetylglucosamyl-undecaprenyl diphosphate + UDPglucose → H+ + O16 antigen undecaprenyl diphosphate + UDP  (cytosol)

40. O16 antigen (flippase, cytoplasm to periplasm) (O16AUNDtpp)
   O16 antigen undecaprenyl diphosphate [cytosol] → O16 antigen undecaprenyl diphosphate [periplasm]

41. O16 antigen polymerase (periplasm) (O16AP1pp)
   2 O16 antigen undecaprenyl diphosphate → H+ + (O16 antigen)x2 undecaprenyl diphosphate + Undecaprenyl diphosphate  (periplasm)

42. O16 antigen polymerase (periplasm) (O16AP2pp)
   (O16 antigen)x2 undecaprenyl diphosphate + O16 antigen undecaprenyl diphosphate → H+ + (O16 antigen)x3 undecaprenyl diphosphate + Undecaprenyl diphosphate  (periplasm)

43. O16 antigen polymerase (periplasm) (O16AP3pp)
   (O16 antigen)x3 undecaprenyl diphosphate + O16 antigen undecaprenyl diphosphate → H+ + (O16 antigen)x4 undecaprenyl diphosphate + Undecaprenyl diphosphate  (periplasm)

44. Sedoheptulose 7-phosphate isomerase (S7PI), EC 5.3.1.28
   Sedoheptulose 7-phosphate → D-Glycero-D-manno-heptose 7-phosphate  (cytosol)
   Genes: WP_040661891.1

45. D-glycero-D-manno-heptose 7-phosphate kinase (GMHEPK)
   ATP + D-Glycero-D-manno-heptose 7-phosphate → ADP + D-Glycero-D-manno-heptose 1,7-bisphosphate + H+  (cytosol)
   Genes: WP_005001396.1 or WP_005003650.1

46. D-glycero-D-manno-heptose 1,7-bisphosphate phosphatase (GMHEPPA)
   D-Glycero-D-manno-heptose 1,7-bisphosphate + H2O → D-Glycero-D-manno-heptose 1-phosphate + Phosphate  (cytosol)

47. D-glycero-D-manno-hepose 1-phosphate adenyltransferase (GMHEPAT), EC 2.7.7.70
   ATP + D-Glycero-D-manno-heptose 1-phosphate + H+ → ADP-D-glycero-D-manno-heptose + Diphosphate  (cytosol)
   Genes: WP_005001396.1 or WP_005003650.1

48. ADP-D-glycero-D-manno-heptose epimerase (AGMHE), EC 5.1.3.20
   ADP-D-glycero-D-manno-heptose → ADP-L-glycero-D-manno-heptose  (cytosol)

49. Undecaprenyl phosphate transport (cytoplasm to periplasm) (UDCPPtppi)
   Undecaprenyl phosphate [periplasm] → Undecaprenyl phosphate [cytosol]

Genes: WP_005004992.1, WP_005003647.1, WP_084766226.1, WP_084766269.1, WP_005001396.1, WP_005003650.1, WP_005003656.1, WP_005004999.1, WP_005000465.1, WP_004999146.1, WP_005001039.1, WP_004999138.1, WP_005003644.1, WP_040661891.1, WP_005004997.1, WP_004999133.1, WP_040661537.1, WP_005005024.1, WP_005000402.1, WP_005000258.1